One subsystem of 2730922.3 (emmamglass/ProbioticsAndWomensHealth), a genome-scale metabolic model of Acinetobacter geminorum: 7 reactions and 26 genes.
The model file names no subsystems; reactions are grouped by the subsystem or pathway that their identifiers have in BiGG, VMH, KEGG or MetaCyc, so a group may be only a fragment of its pathway.
Gene identifiers with a prefix, such as acc:BDGL_000451, appear to be sequence matches in KEGG and can belong to other species.

- Aldophosphamide + GSH <-> 4-Glutathionyl cyclophosphamide + H2O in the cytosol. 4-Glutathionyl Cyclophosphamide Hydrolase (EC 2.5.1.18), encoded by acc:BDGL_000451 or acw:A0J50_09985 or pfn:HZ99_07470 or alc:OTEC02_16735 or acw:A0J50_18195 or hsi:BOX17_13615 or alc:OTEC02_13090 or acc:BDGL_001572 or acw:A0J50_17900 or ano:RR32_10855 or acal:BUM88_00650 or ano:RR32_12820 or calh:IJ00_09070 or hoh:Hoch_1299.
- 2-Phenyl-1,3-propanediol monocarbamate + NAD <-> 3-Carbamoyl-2-phenylpropionaldehyde + NADH + H+ in the cytosol. 2-phenyl-1,3-propanediol monocarbamate:NAD+ oxidoreductase (EC 1.1.1.1), encoded by nic:DSQ20_07550 or reh:H16_B1699 or bxe:Bxe_B2518 or acc:BDGL_001145 or aswu:HUW51_13725 or bcg:BCG9842_B1741 or acc:BDGL_002166 or acc:BDGL_001524 or aby:p3ABAYE0024 or hya:HY04AAS1_1631 or rpe:RPE_2019.
- 4-Hydroxy-5-phenyltetrahydro-1,3-oxazin-2-one + NAD -> 5-Phenyl-1,3-oxazinane-2,4-dione + NADH + H+ in the cytosol. 4-hydroxy-5-phenyltetrahydro-1,3-oxazin-2-one:NAD+ oxidoreductase (EC 1.1.1.1), encoded by nic:DSQ20_07550 or reh:H16_B1699 or bxe:Bxe_B2518 or acc:BDGL_001145 or aswu:HUW51_13725 or bcg:BCG9842_B1741 or acc:BDGL_002166 or acc:BDGL_001524 or aby:p3ABAYE0024 or hya:HY04AAS1_1631 or rpe:RPE_2019.
- NADH + H+ + Aldophosphamide <-> Alcophosphamide + NAD in the cytosol. alcophosphamide:NAD+ oxidoreductase (EC 1.1.1.1), encoded by nic:DSQ20_07550 or reh:H16_B1699 or bxe:Bxe_B2518 or acc:BDGL_001145 or aswu:HUW51_13725 or bcg:BCG9842_B1741 or acc:BDGL_002166 or acc:BDGL_001524 or aby:p3ABAYE0024 or hya:HY04AAS1_1631 or rpe:RPE_2019.
- Demethylcitalopram + H2O + O2 -> Citalopram aldehyde + H2O2 + Methanamine in the cytosol. Demethylcitalopram:Oxygen Oxidoreductase(Deaminating)(Flavin-Containing) (EC 1.4.3.4), encoded by exm:U719_08310.
- Citalopram + H2O + O2 <-> (CH3)2NH + H2O2 + Citalopram aldehyde in the cytosol. Citalopram:oxygen oxidoreductase(deaminating)(flavin-containing) (EC 1.4.3.4), encoded by exm:U719_08310.
- Didemethylcitalopram + H2O + O2 -> NH3 + H2O2 + Citalopram aldehyde in the cytosol. Didemethylcitalopram:Oxygen Oxidoreductase(Deaminating)(Flavin-Containing) (EC 1.4.3.4), encoded by exm:U719_08310.

Genes: acc:BDGL_000451, acw:A0J50_09985, pfn:HZ99_07470, alc:OTEC02_16735, acw:A0J50_18195, hsi:BOX17_13615, alc:OTEC02_13090, acc:BDGL_001572, acw:A0J50_17900, ano:RR32_10855, acal:BUM88_00650, ano:RR32_12820, calh:IJ00_09070, hoh:Hoch_1299, nic:DSQ20_07550, reh:H16_B1699, bxe:Bxe_B2518, acc:BDGL_001145, aswu:HUW51_13725, bcg:BCG9842_B1741, acc:BDGL_002166, acc:BDGL_001524, aby:p3ABAYE0024, hya:HY04AAS1_1631, rpe:RPE_2019, exm:U719_08310

Subsystem: Drug metabolism - cytochrome P450